7,8-dihydroneopterin triphosphate biosynthesis in Chryseobacterium manosquense

Class: Cofactor biosynthesis. Proteins placed by automatic annotation (unreviewed entries).

Sub-pathway: 7,8-dihydroneopterin triphosphate from GTP
Step 1 of 1: GTP cyclohydrolase I (EC 3.5.4.16). Genes: folE (H0S70_12890, A0A7H1DW53)
  GTP + H2O = 7,8-dihydroneopterin 3'-triphosphate + formate + H(+) [RHEA:17473]
